Organism: Cicer arietinum ICC4958
Source: Carietinum_icc4958Cyc enzyme list, placed on PMN pathways by enzyme name (computationally predicted pathway/genome database)

Steps:
1. H+ + sulfate + ATP => adenosine 5'-phosphosulfate + diphosphate (EC 2.7.7.4)
   enzyme: sulfate adenylyltransferase, encoded by Ca_28429, Ca_10358, Ca_04706
2. adenosine 5'-phosphosulfate + ATP => H+ + 3'-phosphoadenylyl-sulfate + ADP (EC 2.7.1.25)
   enzyme: adenylyl-sulfate kinase, encoded by Ca_06885, Ca_20846, Ca_18428

Genes (6): Ca_28429, Ca_10358, Ca_04706, Ca_06885, Ca_20846, Ca_18428

Pathway name: sulfate activation for sulfonation

Identifier: PWY-5340
Synonyms: sulfation pathway
Pathway class: Sulfur Compound Metabolism; Metabolite Activation
Evidence in the reference record: experimental

Summary (from the reference record of this pathway):
General Background The sulfonation of biological compounds (sulfoconjugation) is a fundamental metabolic process, in which a sulfate group is added to an oxygen moiety to form a sulfate ester bond. The sulfonation of biomolecules occurs widely and results in a dramatic change in the physicochemical property of the sulfonated compounds. Sulfonated macromolecules such as a glycosaminoglycan, heparin or a glucosinolate are involved in many important processes, such as cell adhesion, hemostasis, the viscoelastic properties of connective tissue, and plant defense mechanisms. The sulfonation of tyrosine residues has been established as a post-translational modification for many secretory and membrane proteins (see MONOMER-12487) and sulfated versions of lipids such as sphingolipids and galactoglycerolipids are found in the brain, peripheral nerves, and reproductive tissues of mammals. In addition, sulfoconjugation is important in the biotransformation of many low molecular weight compounds such as neurotransmitters and hormones, including catecholamines, iodothyronines, and steroids, and in the production of plant secondary metabolites, such as glucosinolates. Another role for sulfonation is the detoxification and removal of drugs and xenobiotics compounds [PMID 9668121]. About This Pathway In the course of sulfonation, inorganic sulfate must be activated prior to being transferred to an acceptor molecule [PMID 13851709]. In many organisms, including plants and mammals, 3'-phosphoadenylyl-sulfate (PAPS) is used as the universal sulfonate donor for all sulfotransferase reactions [PMID 13575436, 6107250]. The activation of inorganic sulfate to form PAPS is achieved by the concerted action of two enzymes. The first step is catalyzed by CPLX0-7428 (also known as ATP-sulfurylase) and involves the reaction of inorganic sulfate with ATP to form adenosine 5'-phosphosulfate (APS) and inorganic pyrophosphate (PPi). This enzyme has an unfavorable equilibrium (Keq ~ 10^-7 M) in the direction of APS formation, and it has been postulated that the reaction is driven by the hydrolysis of PPi by a ubiquitous inorganic pyrophosphatase [PMID 2821345]. In Escherichia coli K12 it was found that the enzymes couples the formation of APS to hydrolysis of GTP [PMID 8117661]. The second step is catalyzed by CPLX0-7428 and involves the reaction of APS with ATP to form PAPS and ADP. It should be mentioned that in plants most of the APS is used for biosynthesis of L-cysteine and L-methionine via the further reduction of APS to sulfide (see sulfate reduction II (assimilatory)). In mammals, however, all of the APS is converted to PAPS and used for sulfonation. In bacteria, fungi, yeast and plants the two enzymes are found as separate polypeptide chains. In mammals the enzymes are physically linked on a single bifunctional protein [PMID 8180221]. For an extensive list of sulfonation reactions using 3'-phosphoadenylyl-sulfate, please look at that compound's page.
